# Bacterial chemotaxis - Alcaligenes aquatilis
KEGG pathway aaqu02030
Organism: Alcaligenes aquatilis (Prokaryotes > Bacteria > Betaproteobacteria > Alcaligenes)
Genes are placed on KEGG's reference pathway by orthology. The organism may not use every step.
Only part of this genome's gene assignments is listed here.
Class: Cellular Processes > Cell motility

Chemotaxis is the process by which cells sense chemical gradients in their environment and then move towards more favorable conditions. In chemotaxis, events at the receptors control autophosphorylation of the CheA histidine kinase, and the phosphohistidine is the substrate for the response regulator CheY, which catalyzes the transfer of the phosphoryl group to a conserved aspartate. The resulting CheY-P can interact with the switch mechanism in the motor. This interaction causes a change in behavior, such as in direction or speed of rotation of flagella.

Interactions and regulation (reference wiring, genes placed by orthology):
- Key: -> activation, -| inhibition, => induced expression, =| repressed expression, --- binding, -+- dissociation, ..> indirect effect, -/- lost interaction, ... state change.
- cheA -> cheY; D3M96_07300 [cheB] (phosphorylation)
- cheY ..> the complex of fliN + fliM + fliG
- the complex of fliN + fliM + fliG ..> motA
- cheZ -| cheY (dephosphorylation)
- fliN -| cheY (dephosphorylation)

Genes:
- D3M96_07295: chemotaxis protein CheR [K00575; EC 2.1.1.80]
- fliG (D3M96_07490): flagellar motor switch protein FliG [K02410]
- fliM (D3M96_07460): flagellar motor switch protein FliM [K02416]
- fliN (D3M96_07455): flagellar motor switch protein FliN [K02417]
- motA (D3M96_07270): flagellar motor stator protein MotA [K02556]
- cheA (D3M96_07280): chemotaxis protein CheA [K03407; EC 2.7.13.3]
- D3M96_07300: chemotaxis response regulator protein-glutamate methylesterase [K03412; EC 3.1.1.61, 3.5.1.44]
- cheY (D3M96_07305): two-component system, chemotaxis family, chemotaxis protein CheY [K03413]
- cheZ (D3M96_07310): chemotaxis protein CheZ [K03414]
